# External stimuli response > gravity > sensing and signalling > regulatory protein factor (RLD)

Organism: Oryza alta
Source: MapMan bin assignment (PLAZA 5.0)

Genes assigned to this bin (4):
GWHGAZTO081430, GWHGAZTO059408, GWHGAZTO032370, GWHGAZTO007088

Identifier: 26.3.1.3
Parent bin: External stimuli response > gravity > sensing and signalling
